Transport, extracellular in Lachnospiraceae nov ERR2221151 (part 2 of 2)
Subsystem of AGORA2 Lachnospiraceae nov ERR2221151, a genome-scale metabolic model of Lachnospiraceae nov ERR2221151, version 2.01. It holds 134 reactions and 242 genes.
Reactions are grouped by the subsystem they have in other AGORA2 strains.

62. Transport of Glycylleucine by the Apical Pept1 Amino Acid Transporters
   Glycylleucine [extracellular] + H+ [extracellular] -> Glycylleucine [cytoplasm] + H+ [cytoplasm]
   Genes: ERR2221151.contigs.RAST.CDS.731 or ERR2221151.contigs.RAST.CDS.5373 or ERR2221151.contigs.RAST.CDS.4017 or ERR2221151.contigs.RAST.CDS.3642 or ERR2221151.contigs.RAST.CDS.5547 or ERR2221151.contigs.RAST.CDS.767 or ERR2221151.contigs.RAST.CDS.3713 or ERR2221151.contigs.RAST.CDS.1134 or ERR2221151.contigs.RAST.CDS.2903 or ERR2221151.contigs.RAST.CDS.730 or ERR2221151.contigs.RAST.CDS.475 or ERR2221151.contigs.RAST.CDS.1136 or ERR2221151.contigs.RAST.CDS.769 or ERR2221151.contigs.RAST.CDS.5371 or ERR2221151.contigs.RAST.CDS.768 or ERR2221151.contigs.RAST.CDS.1135 or ERR2221151.contigs.RAST.CDS.728 or ERR2221151.contigs.RAST.CDS.3641 or ERR2221151.contigs.RAST.CDS.3712 or ERR2221151.contigs.RAST.CDS.5372 or ERR2221151.contigs.RAST.CDS.2904 or ERR2221151.contigs.RAST.CDS.474 or ERR2221151.contigs.RAST.CDS.4016 or ERR2221151.contigs.RAST.CDS.3638 or ERR2221151.contigs.RAST.CDS.3467 or ERR2221151.contigs.RAST.CDS.718 or ERR2221151.contigs.RAST.CDS.2908 or ERR2221151.contigs.RAST.CDS.3709 or ERR2221151.contigs.RAST.CDS.2189 or ERR2221151.contigs.RAST.CDS.733 or ERR2221151.contigs.RAST.CDS.472 or ERR2221151.contigs.RAST.CDS.5374 or ERR2221151.contigs.RAST.CDS.766 or ERR2221151.contigs.RAST.CDS.1138 or ERR2221151.contigs.RAST.CDS.1387
   MetaNetX MNXR100350

63. Glycyl-L-methionine transport via ABC system
   ATP [cytoplasm] + Glycyl-L-methionine [extracellular] + H2O [cytoplasm] -> ADP [cytoplasm] + Glycyl-L-methionine [cytoplasm] + H+ [cytoplasm] + phosphate [cytoplasm]
   Genes: ERR2221151.contigs.RAST.CDS.3713 or ERR2221151.contigs.RAST.CDS.767 or ERR2221151.contigs.RAST.CDS.1134 or ERR2221151.contigs.RAST.CDS.4017 or ERR2221151.contigs.RAST.CDS.5373 or ERR2221151.contigs.RAST.CDS.3642 or ERR2221151.contigs.RAST.CDS.731 or ERR2221151.contigs.RAST.CDS.5547 or ERR2221151.contigs.RAST.CDS.475 or ERR2221151.contigs.RAST.CDS.730 or ERR2221151.contigs.RAST.CDS.2903 or ERR2221151.contigs.RAST.CDS.1136 or ERR2221151.contigs.RAST.CDS.769 or ERR2221151.contigs.RAST.CDS.5371 or ERR2221151.contigs.RAST.CDS.2904 or ERR2221151.contigs.RAST.CDS.474 or ERR2221151.contigs.RAST.CDS.4016 or ERR2221151.contigs.RAST.CDS.1135 or ERR2221151.contigs.RAST.CDS.768 or ERR2221151.contigs.RAST.CDS.3641 or ERR2221151.contigs.RAST.CDS.728 or ERR2221151.contigs.RAST.CDS.5372 or ERR2221151.contigs.RAST.CDS.3712 or ERR2221151.contigs.RAST.CDS.2908 or ERR2221151.contigs.RAST.CDS.3709 or ERR2221151.contigs.RAST.CDS.2189 or ERR2221151.contigs.RAST.CDS.3638 or ERR2221151.contigs.RAST.CDS.3467 or ERR2221151.contigs.RAST.CDS.718 or ERR2221151.contigs.RAST.CDS.472 or ERR2221151.contigs.RAST.CDS.733 or ERR2221151.contigs.RAST.CDS.1138 or ERR2221151.contigs.RAST.CDS.5374 or ERR2221151.contigs.RAST.CDS.766 or ERR2221151.contigs.RAST.CDS.1387
   MetaNetX MNXR66730

64. Glycyl-L-phenylalanine transport via ABC system
   ATP [cytoplasm] + Glycylphenylalanine [extracellular] + H2O [cytoplasm] -> ADP [cytoplasm] + Glycylphenylalanine [cytoplasm] + H+ [cytoplasm] + phosphate [cytoplasm]
   Genes: ERR2221151.contigs.RAST.CDS.3713 or ERR2221151.contigs.RAST.CDS.767 or ERR2221151.contigs.RAST.CDS.1134 or ERR2221151.contigs.RAST.CDS.731 or ERR2221151.contigs.RAST.CDS.5373 or ERR2221151.contigs.RAST.CDS.3642 or ERR2221151.contigs.RAST.CDS.4017 or ERR2221151.contigs.RAST.CDS.5547 or ERR2221151.contigs.RAST.CDS.475 or ERR2221151.contigs.RAST.CDS.2903 or ERR2221151.contigs.RAST.CDS.730 or ERR2221151.contigs.RAST.CDS.769 or ERR2221151.contigs.RAST.CDS.1136 or ERR2221151.contigs.RAST.CDS.5371 or ERR2221151.contigs.RAST.CDS.4016 or ERR2221151.contigs.RAST.CDS.2904 or ERR2221151.contigs.RAST.CDS.474 or ERR2221151.contigs.RAST.CDS.3641 or ERR2221151.contigs.RAST.CDS.728 or ERR2221151.contigs.RAST.CDS.5372 or ERR2221151.contigs.RAST.CDS.3712 or ERR2221151.contigs.RAST.CDS.1135 or ERR2221151.contigs.RAST.CDS.768 or ERR2221151.contigs.RAST.CDS.2189 or ERR2221151.contigs.RAST.CDS.2908 or ERR2221151.contigs.RAST.CDS.3709 or ERR2221151.contigs.RAST.CDS.3638 or ERR2221151.contigs.RAST.CDS.718 or ERR2221151.contigs.RAST.CDS.3467 or ERR2221151.contigs.RAST.CDS.1387 or ERR2221151.contigs.RAST.CDS.1138 or ERR2221151.contigs.RAST.CDS.5374 or ERR2221151.contigs.RAST.CDS.766 or ERR2221151.contigs.RAST.CDS.472 or ERR2221151.contigs.RAST.CDS.733
   MetaNetX MNXR29610

65. Glycyl-L-proline transport via ABC system
   ATP [cytoplasm] + Glycylproline [extracellular] + H2O [cytoplasm] -> ADP [cytoplasm] + Glycylproline [cytoplasm] + H+ [cytoplasm] + phosphate [cytoplasm]
   Genes: ERR2221151.contigs.RAST.CDS.5373 or ERR2221151.contigs.RAST.CDS.3642 or ERR2221151.contigs.RAST.CDS.4017 or ERR2221151.contigs.RAST.CDS.731 or ERR2221151.contigs.RAST.CDS.5547 or ERR2221151.contigs.RAST.CDS.3713 or ERR2221151.contigs.RAST.CDS.767 or ERR2221151.contigs.RAST.CDS.1134 or ERR2221151.contigs.RAST.CDS.730 or ERR2221151.contigs.RAST.CDS.2903 or ERR2221151.contigs.RAST.CDS.475 or ERR2221151.contigs.RAST.CDS.1136 or ERR2221151.contigs.RAST.CDS.769 or ERR2221151.contigs.RAST.CDS.5371 or ERR2221151.contigs.RAST.CDS.768 or ERR2221151.contigs.RAST.CDS.1135 or ERR2221151.contigs.RAST.CDS.5372 or ERR2221151.contigs.RAST.CDS.3712 or ERR2221151.contigs.RAST.CDS.728 or ERR2221151.contigs.RAST.CDS.3641 or ERR2221151.contigs.RAST.CDS.474 or ERR2221151.contigs.RAST.CDS.2904 or ERR2221151.contigs.RAST.CDS.4016 or ERR2221151.contigs.RAST.CDS.2908 or ERR2221151.contigs.RAST.CDS.3709 or ERR2221151.contigs.RAST.CDS.2189 or ERR2221151.contigs.RAST.CDS.3638 or ERR2221151.contigs.RAST.CDS.718 or ERR2221151.contigs.RAST.CDS.3467 or ERR2221151.contigs.RAST.CDS.472 or ERR2221151.contigs.RAST.CDS.733 or ERR2221151.contigs.RAST.CDS.1138 or ERR2221151.contigs.RAST.CDS.5374 or ERR2221151.contigs.RAST.CDS.766 or ERR2221151.contigs.RAST.CDS.1387
   MetaNetX MNXR27780

66. Glycyl-L-tyrosine transport via ABC system
   ATP [cytoplasm] + Glycyl-L-tyrosine [extracellular] + H2O [cytoplasm] -> ADP [cytoplasm] + Glycyl-L-tyrosine [cytoplasm] + H+ [cytoplasm] + phosphate [cytoplasm]
   Genes: ERR2221151.contigs.RAST.CDS.2903 or ERR2221151.contigs.RAST.CDS.730 or ERR2221151.contigs.RAST.CDS.475 or ERR2221151.contigs.RAST.CDS.5547 or ERR2221151.contigs.RAST.CDS.731 or ERR2221151.contigs.RAST.CDS.5373 or ERR2221151.contigs.RAST.CDS.3642 or ERR2221151.contigs.RAST.CDS.4017 or ERR2221151.contigs.RAST.CDS.1134 or ERR2221151.contigs.RAST.CDS.767 or ERR2221151.contigs.RAST.CDS.3713 or ERR2221151.contigs.RAST.CDS.1136 or ERR2221151.contigs.RAST.CDS.769 or ERR2221151.contigs.RAST.CDS.5371 or ERR2221151.contigs.RAST.CDS.5372 or ERR2221151.contigs.RAST.CDS.3712 or ERR2221151.contigs.RAST.CDS.3641 or ERR2221151.contigs.RAST.CDS.728 or ERR2221151.contigs.RAST.CDS.1135 or ERR2221151.contigs.RAST.CDS.768 or ERR2221151.contigs.RAST.CDS.4016 or ERR2221151.contigs.RAST.CDS.474 or ERR2221151.contigs.RAST.CDS.2904 or ERR2221151.contigs.RAST.CDS.3638 or ERR2221151.contigs.RAST.CDS.718 or ERR2221151.contigs.RAST.CDS.3467 or ERR2221151.contigs.RAST.CDS.2189 or ERR2221151.contigs.RAST.CDS.2908 or ERR2221151.contigs.RAST.CDS.3709 or ERR2221151.contigs.RAST.CDS.1387 or ERR2221151.contigs.RAST.CDS.472 or ERR2221151.contigs.RAST.CDS.733 or ERR2221151.contigs.RAST.CDS.1138 or ERR2221151.contigs.RAST.CDS.5374 or ERR2221151.contigs.RAST.CDS.766
   MetaNetX MNXR29611

67. glycine reversible transport via sodium symport
   Glycine [extracellular] + Sodium [extracellular] <-> Glycine [cytoplasm] + Sodium [cytoplasm]
   Genes: ERR2221151.contigs.RAST.CDS.674
   MetaNetX MNXR2779

68. H2O Transport via Diffusion
   H2O [extracellular] <-> H2O [cytoplasm]
   MetaNetX MNXR98641

69. Heme transport via ABC system, EC 3.6.3.41
   ATP [cytoplasm] + H2O [cytoplasm] + Protoheme [extracellular] -> ADP [cytoplasm] + H+ [cytoplasm] + Protoheme [cytoplasm] + phosphate [cytoplasm]
   MetaNetX MNXR76153

70. Mercury (Hg+2) ABC transporter
   ATP [cytoplasm] + H2O [cytoplasm] + Hg2+ [cytoplasm] -> ADP [cytoplasm] + H+ [cytoplasm] + Hg2+ [extracellular] + phosphate [cytoplasm]
   Genes: ERR2221151.contigs.RAST.CDS.5276 or ERR2221151.contigs.RAST.CDS.2652 or ERR2221151.contigs.RAST.CDS.4655 or ERR2221151.contigs.RAST.CDS.762 or ERR2221151.contigs.RAST.CDS.4572 or ERR2221151.contigs.RAST.CDS.1103 or ERR2221151.contigs.RAST.CDS.5196
   MetaNetX MNXR2956

71. L-histidine reversible transport via proton symport
   H+ [extracellular] + L-histidine [extracellular] <-> H+ [cytoplasm] + L-histidine [cytoplasm]
   MetaNetX MNXR2972

72. Hypoxanthine Transport
   Hypoxanthine [extracellular] <-> Hypoxanthine [cytoplasm]
   Genes: ERR2221151.contigs.RAST.CDS.43
   MetaNetX MNXR100749

73. L-isoleucine transport via ABC system
   ATP [cytoplasm] + H2O [cytoplasm] + L-isoleucine [extracellular] -> ADP [cytoplasm] + H+ [cytoplasm] + L-isoleucine [cytoplasm] + phosphate [cytoplasm]
   Genes: ERR2221151.contigs.RAST.CDS.1959 or ERR2221151.contigs.RAST.CDS.2733 or ERR2221151.contigs.RAST.CDS.1039 or ERR2221151.contigs.RAST.CDS.1955 or ERR2221151.contigs.RAST.CDS.1957 or ERR2221151.contigs.RAST.CDS.1037 or ERR2221151.contigs.RAST.CDS.2735 or ERR2221151.contigs.RAST.CDS.1958 or ERR2221151.contigs.RAST.CDS.1038 or ERR2221151.contigs.RAST.CDS.2734 or ERR2221151.contigs.RAST.CDS.2736 or ERR2221151.contigs.RAST.CDS.1036 or ERR2221151.contigs.RAST.CDS.1956
   MetaNetX MNXR3094

74. L-isoleucine reversible transport via proton symport
   H+ [extracellular] + L-isoleucine [extracellular] <-> H+ [cytoplasm] + L-isoleucine [cytoplasm]
   Genes: ERR2221151.contigs.RAST.CDS.5676 or ERR2221151.contigs.RAST.CDS.1163
   MetaNetX MNXR3095

75. L-leucine transport via ABC system
   ATP [cytoplasm] + H2O [cytoplasm] + L-leucine [extracellular] -> ADP [cytoplasm] + H+ [cytoplasm] + L-leucine [cytoplasm] + phosphate [cytoplasm]
   Genes: ERR2221151.contigs.RAST.CDS.1959 or ERR2221151.contigs.RAST.CDS.2733 or ERR2221151.contigs.RAST.CDS.1039 or ERR2221151.contigs.RAST.CDS.1955 or ERR2221151.contigs.RAST.CDS.1957 or ERR2221151.contigs.RAST.CDS.2735 or ERR2221151.contigs.RAST.CDS.1037 or ERR2221151.contigs.RAST.CDS.1958 or ERR2221151.contigs.RAST.CDS.1038 or ERR2221151.contigs.RAST.CDS.2734 or ERR2221151.contigs.RAST.CDS.1036 or ERR2221151.contigs.RAST.CDS.1956 or ERR2221151.contigs.RAST.CDS.2736
   MetaNetX MNXR3222

76. L-leucine reversible transport via proton symport
   H+ [extracellular] + L-leucine [extracellular] <-> H+ [cytoplasm] + L-leucine [cytoplasm]
   Genes: ERR2221151.contigs.RAST.CDS.5676 or ERR2221151.contigs.RAST.CDS.1163
   MetaNetX MNXR3223

77. L-lysine transport out via proton antiport reversible
   H+ [extracellular] + L-lysine [cytoplasm] <-> H+ [cytoplasm] + L-lysine [extracellular]
   Genes: ERR2221151.contigs.RAST.CDS.3300
   MetaNetX MNXR3355

78. maltohexaose transport via ABC system
   ATP [cytoplasm] + H2O [cytoplasm] + Maltohexaose [extracellular] -> ADP [cytoplasm] + H+ [cytoplasm] + Maltohexaose [cytoplasm] + phosphate [cytoplasm]
   Genes: ERR2221151.contigs.RAST.CDS.522 or ERR2221151.contigs.RAST.CDS.523
   MetaNetX MNXR55687

79. Maltotriose transport via ABC system, EC 3.6.3
   ATP [cytoplasm] + H2O [cytoplasm] + maltotriose [extracellular] -> ADP [cytoplasm] + H+ [cytoplasm] + maltotriose [cytoplasm] + phosphate [cytoplasm]
   Genes: ERR2221151.contigs.RAST.CDS.523 and ERR2221151.contigs.RAST.CDS.522 and unknown genes
   MetaNetX MNXR55689

80. maltose transport via ABC system, EC 3.6.3.19
   ATP [cytoplasm] + H2O [cytoplasm] + Maltose [extracellular] -> ADP [cytoplasm] + H+ [cytoplasm] + Maltose [cytoplasm] + phosphate [cytoplasm]
   Genes: ERR2221151.contigs.RAST.CDS.1033 or (ERR2221151.contigs.RAST.CDS.523 and ERR2221151.contigs.RAST.CDS.522 and unknown gene)
   MetaNetX MNXR3403

81. maltose transport via PEP:Pyr PTS
   Maltose [extracellular] + Phosphoenolpyruvate [cytoplasm] -> Maltose 6-phosphate [cytoplasm] + Pyruvate [cytoplasm]
   Genes: ERR2221151.contigs.RAST.CDS.4912 and ERR2221151.contigs.RAST.CDS.5455 and ERR2221151.contigs.RAST.CDS.4912 and unknown gene
   MetaNetX MNXR3404

82. D-mannose transport via PEP:Pyr PTS
   D-Mannose [extracellular] + Phosphoenolpyruvate [cytoplasm] -> D-Mannose 6-phosphate [cytoplasm] + Pyruvate [cytoplasm]
   Genes: unknown genes and ERR2221151.contigs.RAST.CDS.5455 and unknown gene
   MetaNetX MNXR3429

83. L-methionyl-L-alanine transport via ABC system
   ATP [cytoplasm] + H2O [cytoplasm] + L-methionyl-L-alanine [extracellular] -> ADP [cytoplasm] + H+ [cytoplasm] + L-methionyl-L-alanine [cytoplasm] + phosphate [cytoplasm]
   Genes: ERR2221151.contigs.RAST.CDS.730 or ERR2221151.contigs.RAST.CDS.2903 or ERR2221151.contigs.RAST.CDS.475 or ERR2221151.contigs.RAST.CDS.5547 or ERR2221151.contigs.RAST.CDS.3642 or ERR2221151.contigs.RAST.CDS.5373 or ERR2221151.contigs.RAST.CDS.4017 or ERR2221151.contigs.RAST.CDS.731 or ERR2221151.contigs.RAST.CDS.1134 or ERR2221151.contigs.RAST.CDS.767 or ERR2221151.contigs.RAST.CDS.3713 or ERR2221151.contigs.RAST.CDS.769 or ERR2221151.contigs.RAST.CDS.1136 or ERR2221151.contigs.RAST.CDS.5371 or ERR2221151.contigs.RAST.CDS.2904 or ERR2221151.contigs.RAST.CDS.474 or ERR2221151.contigs.RAST.CDS.4016 or ERR2221151.contigs.RAST.CDS.768 or ERR2221151.contigs.RAST.CDS.1135 or ERR2221151.contigs.RAST.CDS.728 or ERR2221151.contigs.RAST.CDS.3641 or ERR2221151.contigs.RAST.CDS.3712 or ERR2221151.contigs.RAST.CDS.5372 or ERR2221151.contigs.RAST.CDS.718 or ERR2221151.contigs.RAST.CDS.3638 or ERR2221151.contigs.RAST.CDS.3467 or ERR2221151.contigs.RAST.CDS.3709 or ERR2221151.contigs.RAST.CDS.2908 or ERR2221151.contigs.RAST.CDS.2189 or ERR2221151.contigs.RAST.CDS.5374 or ERR2221151.contigs.RAST.CDS.766 or ERR2221151.contigs.RAST.CDS.1138 or ERR2221151.contigs.RAST.CDS.733 or ERR2221151.contigs.RAST.CDS.472 or ERR2221151.contigs.RAST.CDS.1387
   MetaNetX MNXR79907

84. D-methionine transport via ABC system
   ATP [cytoplasm] + H2O [cytoplasm] + D-Methionine [extracellular] -> ADP [cytoplasm] + H+ [cytoplasm] + D-Methionine [cytoplasm] + phosphate [cytoplasm]
   Genes: (ERR2221151.contigs.RAST.CDS.1831 or ERR2221151.contigs.RAST.CDS.2915) and (ERR2221151.contigs.RAST.CDS.1830 or ERR2221151.contigs.RAST.CDS.2917) and unknown gene
   MetaNetX MNXR3489

85. L-methionine S-oxide transport via ABC system
   ATP [cytoplasm] + H2O [cytoplasm] + L-Methionine Sulfoxide [extracellular] -> ADP [cytoplasm] + H+ [cytoplasm] + L-Methionine Sulfoxide [cytoplasm] + phosphate [cytoplasm]
   Genes: (ERR2221151.contigs.RAST.CDS.2915 or ERR2221151.contigs.RAST.CDS.1831) and (ERR2221151.contigs.RAST.CDS.1830 or ERR2221151.contigs.RAST.CDS.2917) and unknown gene
   MetaNetX MNXR3496

86. L-methionine R-oxide transport via ABC system
   ATP [cytoplasm] + H2O [cytoplasm] + L-methionine-R-sulfoxide [extracellular] -> ADP [cytoplasm] + H+ [cytoplasm] + L-methionine-R-sulfoxide [cytoplasm] + phosphate [cytoplasm]
   Genes: (ERR2221151.contigs.RAST.CDS.2915 or ERR2221151.contigs.RAST.CDS.1831) and (ERR2221151.contigs.RAST.CDS.2917 or ERR2221151.contigs.RAST.CDS.1830) and unknown gene
   MetaNetX MNXR27805

87. L-methionine transport via ABC system
   ATP [cytoplasm] + H2O [cytoplasm] + L-methionine [extracellular] -> ADP [cytoplasm] + H+ [cytoplasm] + L-methionine [cytoplasm] + phosphate [cytoplasm]
   Genes: unknown gene and (ERR2221151.contigs.RAST.CDS.1831 or ERR2221151.contigs.RAST.CDS.2915) and (ERR2221151.contigs.RAST.CDS.1830 or ERR2221151.contigs.RAST.CDS.2917)
   MetaNetX MNXR3503

88. Menaquinone secretion (menaquinone 7)
   Menaquinone 7 [extracellular] -> Menaquinone 7 [cytoplasm]
   MetaNetX MNXR80882

89. mannitol transport via PEP:Pyr PTS
   D-Mannitol [extracellular] + Phosphoenolpyruvate [cytoplasm] -> D-Mannitol 1-phosphate [cytoplasm] + Pyruvate [cytoplasm]
   Genes: ERR2221151.contigs.RAST.CDS.5455 and ERR2221151.contigs.RAST.CDS.4748 and ERR2221151.contigs.RAST.CDS.4746 and ERR2221151.contigs.RAST.CDS.4746 and unknown gene
   MetaNetX MNXR38088

90. manganese transport in via proton symport
   H+ [extracellular] + Mn2+ [extracellular] -> H+ [cytoplasm] + Mn2+ [cytoplasm]
   Genes: ERR2221151.contigs.RAST.CDS.3587
   MetaNetX MNXR69476

91. Sodium Proton Antiporter (H:Na Is 1:1)
   H+ [extracellular] + Sodium [cytoplasm] <-> H+ [cytoplasm] + Sodium [extracellular]
   Genes: ERR2221151.contigs.RAST.CDS.828 or ERR2221151.contigs.RAST.CDS.4204 or ((ERR2221151.contigs.RAST.CDS.1296 or ERR2221151.contigs.RAST.CDS.1482 or ERR2221151.contigs.RAST.CDS.3831 or ERR2221151.contigs.RAST.CDS.4602 or ERR2221151.contigs.RAST.CDS.451 or ERR2221151.contigs.RAST.CDS.3037) and (ERR2221151.contigs.RAST.CDS.828 or ERR2221151.contigs.RAST.CDS.4204))
   MetaNetX MNXR101803

92. Transport of Ammonium ion, EC 3.2.1.18
   Ammonium [extracellular] <-> Ammonium [cytoplasm]
   MetaNetX MNXR82602

93. nitrate transport via ABC system
   ATP [cytoplasm] + H2O [cytoplasm] + Nitrate [extracellular] -> ADP [cytoplasm] + H+ [cytoplasm] + Nitrate [cytoplasm] + phosphate [cytoplasm]
   Genes: ERR2221151.contigs.RAST.CDS.3183
   MetaNetX MNXR19979

94. O2 transport in via diffusion
   O2 [extracellular] -> O2 [cytoplasm]

95. Octadecanoate transport via proton symport
   H+ [extracellular] + octadecanoate (n-C18:0) [extracellular] -> H+ [cytoplasm] + octadecanoate (n-C18:0) [cytoplasm]
   MetaNetX MNXR3943

96. Lead (Pb+2) ABC transporter
   ATP [cytoplasm] + H2O [cytoplasm] + Lead [cytoplasm] -> ADP [cytoplasm] + H+ [cytoplasm] + Lead [extracellular] + phosphate [cytoplasm]
   Genes: ERR2221151.contigs.RAST.CDS.5196 or ERR2221151.contigs.RAST.CDS.1103 or ERR2221151.contigs.RAST.CDS.4572 or ERR2221151.contigs.RAST.CDS.5276 or ERR2221151.contigs.RAST.CDS.2652 or ERR2221151.contigs.RAST.CDS.4655 or ERR2221151.contigs.RAST.CDS.762
   MetaNetX MNXR94339

97. L-phenylalanine reversible transport via proton symport
   H+ [extracellular] + L-phenylalanine [extracellular] <-> H+ [cytoplasm] + L-phenylalanine [cytoplasm]
   MetaNetX MNXR29122

98. phosphate transport via ABC system, EC 3.6.3.27
   ATP [cytoplasm] + H2O [cytoplasm] + phosphate [extracellular] -> ADP [cytoplasm] + H+ [cytoplasm] + 2 phosphate [cytoplasm]
   Genes: ERR2221151.contigs.RAST.CDS.2079 and ERR2221151.contigs.RAST.CDS.2082 and ERR2221151.contigs.RAST.CDS.2080 and ERR2221151.contigs.RAST.CDS.2081
   MetaNetX MNXR4293

99. PIt6b irreversible
   H+ [extracellular] + phosphate [extracellular] -> H+ [cytoplasm] + phosphate [cytoplasm]
   Genes: ERR2221151.contigs.RAST.CDS.700

100. PIt7ir
   3 Sodium [extracellular] + phosphate [extracellular] -> 3 Sodium [cytoplasm] + phosphate [cytoplasm]
   Genes: ERR2221151.contigs.RAST.CDS.1221 or ERR2221151.contigs.RAST.CDS.1334

101. Pantothenate sodium symporter
   Sodium [extracellular] + (R)-Pantothenate [extracellular] -> Sodium [cytoplasm] + (R)-Pantothenate [cytoplasm]
   Genes: ERR2221151.contigs.RAST.CDS.2006
   MetaNetX MNXR103054

102. Diphosphate export via proton symport
   H+ [cytoplasm] + Diphosphate [cytoplasm] -> H+ [extracellular] + Diphosphate [extracellular]
   Genes: ERR2221151.contigs.RAST.CDS.700
   MetaNetX MNXR29077

103. L-proline transport via ABC system
   ATP [cytoplasm] + H2O [cytoplasm] + L-proline [extracellular] -> ADP [cytoplasm] + H+ [cytoplasm] + phosphate [cytoplasm] + L-proline [cytoplasm]
   Genes: ERR2221151.contigs.RAST.CDS.5437 or ERR2221151.contigs.RAST.CDS.2462
   MetaNetX MNXR4453

104. proline transporter
   Sodium [extracellular] + L-proline [extracellular] <-> Sodium [cytoplasm] + L-proline [cytoplasm]
   Genes: ERR2221151.contigs.RAST.CDS.459
   MetaNetX MNXR4455

105. Putrescine-ABC transport, EC 3.6.3.31
   ATP [cytoplasm] + H2O [cytoplasm] + Putrescine [extracellular] -> ADP [cytoplasm] + H+ [cytoplasm] + phosphate [cytoplasm] + Putrescine [cytoplasm]
   Genes: (ERR2221151.contigs.RAST.CDS.3042 or ERR2221151.contigs.RAST.CDS.1345) and unknown genes and ERR2221151.contigs.RAST.CDS.3041 and unknown genes and ERR2221151.contigs.RAST.CDS.3040
   MetaNetX MNXR29076

106. riboflavin transport in via proton symport reversible
   H+ [extracellular] + Riboflavin [extracellular] <-> H+ [cytoplasm] + Riboflavin [cytoplasm]
   Genes: ERR2221151.contigs.RAST.CDS.3083
   MetaNetX MNXR4624

107. salicin transport via PEP:Pyr PTS
   Phosphoenolpyruvate [cytoplasm] + Salicin [extracellular] -> Pyruvate [cytoplasm] + Salicin 6-phosphate [cytoplasm]
   Genes: ERR2221151.contigs.RAST.CDS.5455 and unknown genes
   MetaNetX MNXR55898

108. D sorbitol transport via PEPPyr PTS
   Phosphoenolpyruvate [cytoplasm] + D-glucitol [extracellular] -> Pyruvate [cytoplasm] + D-Sorbitol 6-phosphate [cytoplasm]
   Genes: ERR2221151.contigs.RAST.CDS.5455 and unknown genes
   MetaNetX MNXR4785

109. Siroheme transport via ABC system
   ATP [cytoplasm] + H2O [cytoplasm] + Siroheme [extracellular] -> ADP [cytoplasm] + H+ [cytoplasm] + phosphate [cytoplasm] + Siroheme [cytoplasm]

110. sulfate transport in via proton symport
   H+ [extracellular] + sulfate [extracellular] <-> H+ [cytoplasm] + sulfate [cytoplasm]
   Genes: ERR2221151.contigs.RAST.CDS.4014
   MetaNetX MNXR4870

111. spermidine transport via ABC system, EC 3.6.3.31
   ATP [cytoplasm] + H2O [cytoplasm] + Spermidine [extracellular] -> ADP [cytoplasm] + H+ [cytoplasm] + phosphate [cytoplasm] + Spermidine [cytoplasm]
   Genes: (ERR2221151.contigs.RAST.CDS.3042 or ERR2221151.contigs.RAST.CDS.1345) and unknown gene and ERR2221151.contigs.RAST.CDS.3041 and unknown genes and ERR2221151.contigs.RAST.CDS.3040
   MetaNetX MNXR29075

112. succinate transport via proton symport
   H+ [extracellular] + Succinate [extracellular] <-> H+ [cytoplasm] + Succinate [cytoplasm]
   MetaNetX MNXR4949

113. sucrose transport via PEP:Pyr PTS, EC 2.7.1.69
   Phosphoenolpyruvate [cytoplasm] + Sucrose [extracellular] -> Pyruvate [cytoplasm] + Sucrose 6-phosphate [cytoplasm]
   Genes: unknown genes and ERR2221151.contigs.RAST.CDS.5455
   MetaNetX MNXR4963

114. taurine transport via ABC system, EC 3.6.3.36
   ATP [cytoplasm] + H2O [cytoplasm] + Taurine [extracellular] -> ADP [cytoplasm] + H+ [cytoplasm] + phosphate [cytoplasm] + Taurine [cytoplasm]
   Genes: ERR2221151.contigs.RAST.CDS.3183
   MetaNetX MNXR4988

115. Thymidine Transport in via Proton Symport Reversible
   H+ [extracellular] + Thymidine [extracellular] <-> H+ [cytoplasm] + Thymidine [cytoplasm]
   MetaNetX MNXR5042

116. Thiamine Transport in via Proton Antiport
   H+ [cytoplasm] + Thiamin [extracellular] <-> H+ [extracellular] + Thiamin [cytoplasm]
   Genes: ERR2221151.contigs.RAST.CDS.446 or ERR2221151.contigs.RAST.CDS.3997
   MetaNetX MNXR104829

117. trehalose transport via PEP:Pyr PTS, EC 2.7.1.69
   Phosphoenolpyruvate [cytoplasm] + Trehalose [extracellular] -> Pyruvate [cytoplasm] + alpha,alpha-Trehalose 6-phosphate [cytoplasm]
   Genes: unknown genes and ERR2221151.contigs.RAST.CDS.5455
   MetaNetX MNXR5126

118. L-tyrosine reversible transport via proton symport
   H+ [extracellular] + L-tyrosine [extracellular] <-> H+ [cytoplasm] + L-tyrosine [cytoplasm]
   MetaNetX MNXR5180

119. uracil transport in via proton symport reversible
   H+ [extracellular] + uracil [extracellular] <-> H+ [cytoplasm] + uracil [cytoplasm]
   Genes: ERR2221151.contigs.RAST.CDS.3997 or ERR2221151.contigs.RAST.CDS.446 or ERR2221151.contigs.RAST.CDS.3478
   MetaNetX MNXR5294

120. L-valine transport via ABC system
   ATP [cytoplasm] + H2O [cytoplasm] + L-valine [extracellular] -> ADP [cytoplasm] + H+ [cytoplasm] + phosphate [cytoplasm] + L-valine [cytoplasm]
   Genes: ERR2221151.contigs.RAST.CDS.1039 or ERR2221151.contigs.RAST.CDS.2733 or ERR2221151.contigs.RAST.CDS.1959 or ERR2221151.contigs.RAST.CDS.1955 or ERR2221151.contigs.RAST.CDS.1957 or ERR2221151.contigs.RAST.CDS.1037 or ERR2221151.contigs.RAST.CDS.2735 or ERR2221151.contigs.RAST.CDS.1038 or ERR2221151.contigs.RAST.CDS.2734 or ERR2221151.contigs.RAST.CDS.1958 or ERR2221151.contigs.RAST.CDS.1036 or ERR2221151.contigs.RAST.CDS.1956 or ERR2221151.contigs.RAST.CDS.2736
   MetaNetX MNXR5322

121. L-valine reversible transport via proton symport
   H+ [extracellular] + L-valine [extracellular] <-> H+ [cytoplasm] + L-valine [cytoplasm]
   Genes: ERR2221151.contigs.RAST.CDS.5676 or ERR2221151.contigs.RAST.CDS.1163
   MetaNetX MNXR5323

122. zinc transport via ABC system, EC 3.6.3.5
   ATP [cytoplasm] + H2O [cytoplasm] + Zinc [extracellular] -> ADP [cytoplasm] + H+ [cytoplasm] + phosphate [cytoplasm] + Zinc [cytoplasm]
   Genes: (ERR2221151.contigs.RAST.CDS.4736 or ERR2221151.contigs.RAST.CDS.2417) and (ERR2221151.contigs.RAST.CDS.2418 or ERR2221151.contigs.RAST.CDS.4735) and (ERR2221151.contigs.RAST.CDS.2419 or ERR2221151.contigs.RAST.CDS.4734)
   MetaNetX MNXR5385

123. Major Facilitator (Mfs) Tcdb:2.A.18.6.3
   L-glutamate [extracellular] + Sodium [extracellular] -> L-glutamate [cytoplasm] + Sodium [cytoplasm]
   Genes: ERR2221151.contigs.RAST.CDS.4297 or ERR2221151.contigs.RAST.CDS.456 or ERR2221151.contigs.RAST.CDS.560 or ERR2221151.contigs.RAST.CDS.694 or ERR2221151.contigs.RAST.CDS.393 or ERR2221151.contigs.RAST.CDS.1219 or ERR2221151.contigs.RAST.CDS.2226 or ERR2221151.contigs.RAST.CDS.264 or ERR2221151.contigs.RAST.CDS.1141 or ERR2221151.contigs.RAST.CDS.4505 or ERR2221151.contigs.RAST.CDS.4577 or ERR2221151.contigs.RAST.CDS.2963 or ERR2221151.contigs.RAST.CDS.5660 or ERR2221151.contigs.RAST.CDS.1562 or ERR2221151.contigs.RAST.CDS.2090 or ERR2221151.contigs.RAST.CDS.1571 or ERR2221151.contigs.RAST.CDS.5688 or ERR2221151.contigs.RAST.CDS.4686 or ERR2221151.contigs.RAST.CDS.1686 or ERR2221151.contigs.RAST.CDS.617

124. Y+Lat2 Utilized Transport
   L-arginine [extracellular] + Ornithine [cytoplasm] <-> L-arginine [cytoplasm] + Ornithine [extracellular]
   Genes: ERR2221151.contigs.RAST.CDS.4477 or ERR2221151.contigs.RAST.CDS.1047 or ERR2221151.contigs.RAST.CDS.3202 or ERR2221151.contigs.RAST.CDS.2479 or ERR2221151.contigs.RAST.CDS.4153 or ERR2221151.contigs.RAST.CDS.753 or ERR2221151.contigs.RAST.CDS.4023 or ERR2221151.contigs.RAST.CDS.4516 or ERR2221151.contigs.RAST.CDS.4535 or ERR2221151.contigs.RAST.CDS.3471 or ERR2221151.contigs.RAST.CDS.2450 or ERR2221151.contigs.RAST.CDS.2332 or ERR2221151.contigs.RAST.CDS.1049 or ERR2221151.contigs.RAST.CDS.2919 or ERR2221151.contigs.RAST.CDS.5678
   MetaNetX MNXR30738

125. Major Facilitator(MFS) TCDB:2.A.1.14.6
   Chloride [extracellular] <-> Chloride [cytoplasm]
   MetaNetX MNXR1218

126. Copper transport via ABC system, EC 3.6.3.4
   ATP [cytoplasm] + Cu2+ [extracellular] + H2O [cytoplasm] -> ADP [cytoplasm] + Cu2+ [cytoplasm] + H+ [cytoplasm] + phosphate [cytoplasm]
   Genes: ERR2221151.contigs.RAST.CDS.5276 or ERR2221151.contigs.RAST.CDS.4655 or ERR2221151.contigs.RAST.CDS.2652 or ERR2221151.contigs.RAST.CDS.762 or ERR2221151.contigs.RAST.CDS.1103 or ERR2221151.contigs.RAST.CDS.4572 or ERR2221151.contigs.RAST.CDS.5196
   MetaNetX MNXR19990

127. Copper export via ATPase, EC 3.6.3, 3.6.3.4
   ATP [cytoplasm] + Cu2+ [cytoplasm] + H2O [cytoplasm] -> ADP [cytoplasm] + Cu2+ [extracellular] + H+ [cytoplasm] + phosphate [cytoplasm]
   Genes: ERR2221151.contigs.RAST.CDS.4655 or ERR2221151.contigs.RAST.CDS.5276 or ERR2221151.contigs.RAST.CDS.762 or ERR2221151.contigs.RAST.CDS.2652 or ERR2221151.contigs.RAST.CDS.1103 or ERR2221151.contigs.RAST.CDS.4572 or ERR2221151.contigs.RAST.CDS.5196
   MetaNetX MNXR19990

128. H+/K+ Gastric/Non-Gastric P-ATPase And ABC ATPase, EC 3.6.3.10, 3.6.3.12
   ATP [cytoplasm] + H2O [cytoplasm] + potassium [extracellular] -> ADP [cytoplasm] + H+ [extracellular] + potassium [cytoplasm] + phosphate [cytoplasm]
   Genes: ERR2221151.contigs.RAST.CDS.4592 or ERR2221151.contigs.RAST.CDS.4591 or ERR2221151.contigs.RAST.CDS.4593
   MetaNetX MNXR100657

129. potassium transport via uniport reversible (facilitated diffusion)
   potassium [extracellular] <-> potassium [cytoplasm]
   MetaNetX MNXR3189

130. potassium proton antiporter irreversible
   H+ [extracellular] + potassium [cytoplasm] -> H+ [cytoplasm] + potassium [extracellular]
   Genes: ERR2221151.contigs.RAST.CDS.3368 or ERR2221151.contigs.RAST.CDS.5439 or ERR2221151.contigs.RAST.CDS.2459 or ERR2221151.contigs.RAST.CDS.3369 or ERR2221151.contigs.RAST.CDS.5438 or ERR2221151.contigs.RAST.CDS.2458 or ERR2221151.contigs.RAST.CDS.2457

131. magnesium transport via ABC system, EC 3.6.3.2
   ATP [cytoplasm] + H2O [cytoplasm] + magnesium [extracellular] -> ADP [cytoplasm] + H+ [cytoplasm] + magnesium [cytoplasm] + phosphate [cytoplasm]
   MetaNetX MNXR3513

132. magnesium transport in/out via permease (no H+)
   magnesium [cytoplasm] <-> magnesium [extracellular]
   Genes: ERR2221151.contigs.RAST.CDS.912 or ERR2221151.contigs.RAST.CDS.609
   MetaNetX MNXR3516

133. D-ribose transport out via ABC system
   ATP [cytoplasm] + H2O [cytoplasm] + D-ribose [cytoplasm] -> ADP [cytoplasm] + H+ [cytoplasm] + phosphate [cytoplasm] + D-ribose [extracellular]
   Genes: unknown gene and (ERR2221151.contigs.RAST.CDS.234 or ERR2221151.contigs.RAST.CDS.1462 or ERR2221151.contigs.RAST.CDS.4110 or ERR2221151.contigs.RAST.CDS.1693 or ERR2221151.contigs.RAST.CDS.556 or ERR2221151.contigs.RAST.CDS.233 or ERR2221151.contigs.RAST.CDS.1566 or ERR2221151.contigs.RAST.CDS.2470 or ERR2221151.contigs.RAST.CDS.1375 or ERR2221151.contigs.RAST.CDS.3527 or ERR2221151.contigs.RAST.CDS.1692 or ERR2221151.contigs.RAST.CDS.486 or ERR2221151.contigs.RAST.CDS.1242) and (ERR2221151.contigs.RAST.CDS.232 or ERR2221151.contigs.RAST.CDS.1461 or ERR2221151.contigs.RAST.CDS.1565 or ERR2221151.contigs.RAST.CDS.2469 or ERR2221151.contigs.RAST.CDS.557 or ERR2221151.contigs.RAST.CDS.4111 or ERR2221151.contigs.RAST.CDS.485 or ERR2221151.contigs.RAST.CDS.1694 or ERR2221151.contigs.RAST.CDS.1240 or ERR2221151.contigs.RAST.CDS.1376 or ERR2221151.contigs.RAST.CDS.549) and (ERR2221151.contigs.RAST.CDS.4112 or ERR2221151.contigs.RAST.CDS.555 or ERR2221151.contigs.RAST.CDS.1460)
   MetaNetX MNXR69860

134. D-ribose transport via ABC system, EC 3.6.3.17
   ATP [cytoplasm] + H2O [cytoplasm] + D-ribose [extracellular] -> ADP [cytoplasm] + H+ [cytoplasm] + phosphate [cytoplasm] + D-ribose [cytoplasm]
   Genes: (ERR2221151.contigs.RAST.CDS.555 or ERR2221151.contigs.RAST.CDS.1460 or ERR2221151.contigs.RAST.CDS.4112) and (ERR2221151.contigs.RAST.CDS.233 or ERR2221151.contigs.RAST.CDS.556 or ERR2221151.contigs.RAST.CDS.1693 or ERR2221151.contigs.RAST.CDS.4110 or ERR2221151.contigs.RAST.CDS.1462 or ERR2221151.contigs.RAST.CDS.234 or ERR2221151.contigs.RAST.CDS.1242 or ERR2221151.contigs.RAST.CDS.486 or ERR2221151.contigs.RAST.CDS.1692 or ERR2221151.contigs.RAST.CDS.3527 or ERR2221151.contigs.RAST.CDS.1375 or ERR2221151.contigs.RAST.CDS.1566 or ERR2221151.contigs.RAST.CDS.2470) and (ERR2221151.contigs.RAST.CDS.549 or ERR2221151.contigs.RAST.CDS.1376 or ERR2221151.contigs.RAST.CDS.1240 or ERR2221151.contigs.RAST.CDS.1694 or ERR2221151.contigs.RAST.CDS.485 or ERR2221151.contigs.RAST.CDS.4111 or ERR2221151.contigs.RAST.CDS.557 or ERR2221151.contigs.RAST.CDS.2469 or ERR2221151.contigs.RAST.CDS.1461 or ERR2221151.contigs.RAST.CDS.232 or ERR2221151.contigs.RAST.CDS.1565) and unknown gene
   MetaNetX MNXR69860